Protoporphyrin-IX biosynthesis in Micromonospora sagamiensis

Class: Porphyrin-containing compound metabolism. Proteins placed by automatic annotation (unreviewed entries).

Sub-pathway: 5-aminolevulinate from L-glutamyl-tRNA(Glu)
Step 2 of 2: glutamate-1-semialdehyde 2,1-aminomutase (EC 5.4.3.8). Genes: hemL (JD81_05344, A0A562WN56)
  (S)-4-amino-5-oxopentanoate = 5-aminolevulinate [RHEA:14265]

Sub-pathway: coproporphyrinogen-III from 5-aminolevulinate
Step 1 of 4: porphobilinogen synthase (EC 4.2.1.24). Genes: JD81_00434 (A0A562W9Q7)
  2 5-aminolevulinate = porphobilinogen + 2 H2O + H(+) [RHEA:24064]
Step 4 of 4: uroporphyrinogen decarboxylase (EC 4.1.1.37). Genes: hemE (JD81_04082, A0A562WKW5)
  uroporphyrinogen III + 4 H(+) = coproporphyrinogen III + 4 CO2 [RHEA:19865]
